N(7)-methylguanine-tRNA biosynthesis in Streptomyces mobaraensis

Class: tRNA modification. Proteins placed by automatic annotation (unreviewed entries).

Member: tRNA (guanine(46)-N(7))-methyltransferase (EC 2.1.1.33). Genes: trmB (FRZ00_07865, A0A5N5WBK9)
  guanosine(46) in tRNA + S-adenosyl-L-methionine = N(7)-methylguanosine(46) in tRNA + S-adenosyl-L-homocysteine [RHEA:42708]
